GDP-L-fucose biosynthesis via de novo pathway in Pythium oligandrum

Class: Nucleotide-sugar biosynthesis. Proteins placed by automatic annotation (unreviewed entries).

Other members. Genes: Poli38472_001330 (A0A8K1CTB1)
